Pathway: Purine metabolism - Yokenella regensburgei
KEGG pathway yre00230
Organism: Yokenella regensburgei (Prokaryotes > Bacteria > Enterobacteria > Yokenella)
The steps and any description are KEGG's general ones. This genome's genes are matched to them by orthology.
Class: Metabolism > Nucleotide metabolism

## De novo purine biosynthesis, PRPP + glutamine => IMP (module M00048, complete in this genome)
1. 5-Phospho-alpha-D-ribose 1-diphosphate + L-Glutamine => 5-Phosphoribosylamine. 5-Phosphoribosylamine + Diphosphate + L-Glutamate <=> L-Glutamine + 5-Phospho-alpha-D-ribose 1-diphosphate + H2O (R01072, EC 2.4.2.14). Catalysed by amidophosphoribosyltransferase: purF (HEC60_10975).
2. 5-Phosphoribosylamine => 5'-Phosphoribosylglycinamide. ATP + 5-Phosphoribosylamine + Glycine <=> ADP + Orthophosphate + 5'-Phosphoribosylglycinamide (R04144, EC 6.3.4.13). Catalysed by phosphoribosylamine---glycine ligase: purD (HEC60_19160).
3. 5'-Phosphoribosylglycinamide => 5'-Phosphoribosyl-N-formylglycinamide. 10-Formyltetrahydrofolate + 5'-Phosphoribosylglycinamide <=> Tetrahydrofolate + 5'-Phosphoribosyl-N-formylglycinamide (R04325, EC 2.1.2.2). Catalysed by phosphoribosylglycinamide formyltransferase 1: purN (HEC60_11820). Alternatively: Formate + ATP + 5'-Phosphoribosylglycinamide <=> ADP + Orthophosphate + 5'-Phosphoribosyl-N-formylglycinamide (R06974, EC 6.3.1.21). Catalysed by phosphoribosylglycinamide formyltransferase 2: purT (HEC60_07880).
4. 5'-Phosphoribosyl-N-formylglycinamide => 2-(Formamido)-N1-(5'-phosphoribosyl)acetamidine. ATP + 5'-Phosphoribosyl-N-formylglycinamide + L-Glutamine + H2O <=> ADP + Orthophosphate + 2-(Formamido)-N1-(5'-phosphoribosyl)acetamidine + L-Glutamate (R04463, EC 6.3.5.3). Catalysed by phosphoribosylformylglycinamidine synthase: purL (HEC60_12105).
5. 2-(Formamido)-N1-(5'-phosphoribosyl)acetamidine => Aminoimidazole ribotide. ATP + 2-(Formamido)-N1-(5'-phosphoribosyl)acetamidine <=> ADP + Orthophosphate + Aminoimidazole ribotide (R04208, EC 6.3.3.1). Catalysed by phosphoribosylformylglycinamidine cyclo-ligase: purM (HEC60_11815).
6. Aminoimidazole ribotide => 5-Carboxyamino-1-(5-phospho-D-ribosyl)imidazole. ATP + Aminoimidazole ribotide + HCO3- <=> ADP + Orthophosphate + 5-Carboxyamino-1-(5-phospho-D-ribosyl)imidazole (R07404, EC 6.3.4.18). Catalysed by 5-(carboxyamino)imidazole ribonucleotide synthase: purK (HEC60_23525).
7. 5-Carboxyamino-1-(5-phospho-D-ribosyl)imidazole <=> 1-(5-Phospho-D-ribosyl)-5-amino-4-imidazolecarboxylate (R07405, EC 5.4.99.18). Catalysed by 5-(carboxyamino)imidazole ribonucleotide mutase: purE (HEC60_23530).
8. 1-(5-Phospho-D-ribosyl)-5-amino-4-imidazolecarboxylate <=> 1-(5'-Phosphoribosyl)-5-amino-4-(N-succinocarboxamide)-imidazole. ATP + 1-(5-Phospho-D-ribosyl)-5-amino-4-imidazolecarboxylate + L-Aspartate <=> ADP + Orthophosphate + 1-(5'-Phosphoribosyl)-5-amino-4-(N-succinocarboxamide)-imidazole (R04591, EC 6.3.2.6). Catalysed by phosphoribosylaminoimidazole-succinocarboxamide synthase: purC (HEC60_11720).
9. 1-(5'-Phosphoribosyl)-5-amino-4-(N-succinocarboxamide)-imidazole <=> 1-(5'-Phosphoribosyl)-5-amino-4-imidazolecarboxamide. 1-(5'-Phosphoribosyl)-5-amino-4-(N-succinocarboxamide)-imidazole <=> Fumarate + 1-(5'-Phosphoribosyl)-5-amino-4-imidazolecarboxamide (R04559, EC 4.3.2.2). Catalysed by adenylosuccinate lyase: purB (HEC60_02985).
10. 1-(5'-Phosphoribosyl)-5-amino-4-imidazolecarboxamide => 1-(5'-Phosphoribosyl)-5-formamido-4-imidazolecarboxamide. 10-Formyltetrahydrofolate + 1-(5'-Phosphoribosyl)-5-amino-4-imidazolecarboxamide <=> Tetrahydrofolate + 1-(5'-Phosphoribosyl)-5-formamido-4-imidazolecarboxamide (R04560, EC 2.1.2.3). Catalysed by phosphoribosylaminoimidazolecarboxamide formyltransferase / IMP cyclohydrolase: purH (HEC60_19165).
11. 1-(5'-Phosphoribosyl)-5-formamido-4-imidazolecarboxamide <=> IMP. IMP + H2O <=> 1-(5'-Phosphoribosyl)-5-formamido-4-imidazolecarboxamide (R01127, EC 3.5.4.10). Catalysed by phosphoribosylaminoimidazolecarboxamide formyltransferase / IMP cyclohydrolase: purH.

## Adenine ribonucleotide degradation, AMP => Urate (module M00958, complete in this genome)
1. AMP => IMP. Reaction R00181. No gene is listed for this step.
2. IMP => Inosine. IMP + H2O <=> Inosine + Orthophosphate (R01126, EC 3.1.3.5, 3.1.3.-). Catalysed by 5'-nucleotidase: nagD (HEC60_00565); 5'/3'-nucleotidase: surE (HEC60_13410); 5'-nucleotidase / UDP-sugar diphosphatase: HEC60_23430; GMP/IMP 5'-nucleotidase: yrfG (HEC60_16405).
3. From the substrate of step 1: AMP => Adenosine. AMP + H2O <=> Adenosine + Orthophosphate (R00183, EC 3.1.3.5). Catalysed by 5'-nucleotidase: nagD; 5'/3'-nucleotidase: surE; 5'-nucleotidase / UDP-sugar diphosphatase: HEC60_23430.
4. Adenosine => Inosine. Adenosine + H2O <=> Inosine + Ammonia (R01560, EC 3.5.4.4). Catalysed by adenosine deaminase: add (HEC60_06380); purine-nucleoside/S-methyl-5'-thioadenosine phosphorylase / adenosine deaminase: pgeF (HEC60_12270).
5. Inosine <=> Hypoxanthine. Inosine + Orthophosphate <=> Hypoxanthine + alpha-D-Ribose 1-phosphate (R01863, EC 2.4.2.1). Catalysed by purine-nucleoside phosphorylase: xapA (HEC60_14505); purine-nucleoside phosphorylase: deoD (HEC60_21150); purine-nucleoside/S-methyl-5'-thioadenosine phosphorylase / adenosine deaminase: pgeF; purine/pyrimidine-nucleoside phosphorylase: ppnP (HEC60_22775).
6. Hypoxanthine => Xanthine. Hypoxanthine + NAD+ + H2O <=> Xanthine + NADH + H+ (R01768, EC 1.17.1.4). Catalysed by xanthine dehydrogenase molybdenum-binding subunit: xdhA (HEC60_20715); xanthine dehydrogenase FAD-binding subunit: xdhB (HEC60_20710); xanthine dehydrogenase iron-sulfur-binding subunit: xdhC (HEC60_20705).
7. Xanthine => Urate. Xanthine + NAD+ + H2O <=> Urate + NADH + H+ (R02103, EC 1.17.1.4). Catalysed by xanthine dehydrogenase molybdenum-binding subunit: xdhA; xanthine dehydrogenase FAD-binding subunit: xdhB; xanthine dehydrogenase iron-sulfur-binding subunit: xdhC.

## Guanine ribonucleotide biosynthesis, IMP => GDP,GTP (module M00050, complete in this genome)
1. IMP => Xanthosine 5'-phosphate. IMP + NAD+ + H2O <=> Xanthosine 5'-phosphate + NADH + H+ (R01130, EC 1.1.1.205). Catalysed by IMP dehydrogenase: guaB (HEC60_11850).
2. Xanthosine 5'-phosphate => GMP. ATP + Xanthosine 5'-phosphate + Ammonia <=> AMP + Diphosphate + GMP (R01230, EC 6.3.5.2). Catalysed by GMP synthase (glutamine-hydrolysing): guaA (HEC60_11845). Alternatively: ATP + Xanthosine 5'-phosphate + L-Glutamine + H2O <=> AMP + Diphosphate + GMP + L-Glutamate (R01231, EC 6.3.5.2). Catalysed by GMP synthase (glutamine-hydrolysing): guaA.
3. GMP <=> GDP. ATP + GMP <=> ADP + GDP (R00332, EC 2.7.4.8). Catalysed by guanylate kinase: gmk (HEC60_17485).
4. GDP <=> GTP. ATP + GDP <=> ADP + GTP (R00330, EC 2.7.4.6). Catalysed by nucleoside-diphosphate kinase: ndk (HEC60_11905).

## Adenine ribonucleotide biosynthesis, IMP => ADP,ATP (module M00049, complete in this genome)
1. IMP => N6-(1,2-Dicarboxyethyl)-AMP. GTP + IMP + L-Aspartate <=> GDP + Orthophosphate + N6-(1,2-Dicarboxyethyl)-AMP (R01135, EC 6.3.4.4). Catalysed by adenylosuccinate synthase: purA (HEC60_19870).
2. N6-(1,2-Dicarboxyethyl)-AMP => AMP. N6-(1,2-Dicarboxyethyl)-AMP <=> Fumarate + AMP (R01083, EC 4.3.2.2). Catalysed by adenylosuccinate lyase: purB.
3. AMP <=> ADP. ATP + AMP <=> 2 ADP (R00127, EC 2.7.4.3). Catalysed by adenylate kinase: adk (HEC60_23405).
4. ADP <=> ATP. ATP + NDP <=> ADP + Nucleoside triphosphate (R00331, EC 2.7.4.6). Catalysed by nucleoside-diphosphate kinase: ndk.

## Deoxyribonucleotide biosynthesis, ADP/GDP/CDP/UDP => dATP/dGTP/dCTP/dUTP (module M00053, complete in this genome)
1. ADP => dADP. dADP + Thioredoxin disulfide + H2O <=> Thioredoxin + ADP (R02017, EC 1.17.4.1). Catalysed by ribonucleoside-diphosphate reductase alpha chain: nrdA (HEC60_10605), nrdE (HEC60_13045); ribonucleoside-diphosphate reductase beta chain: nrdB (HEC60_10610), nrdF (HEC60_13050).
2. dADP <=> dATP. ATP + dADP <=> ADP + dATP (R01137, EC 2.7.4.6). Catalysed by nucleoside-diphosphate kinase: ndk.
3. New starting compound: GDP => dGDP. dGDP + Thioredoxin disulfide + H2O <=> GDP + Thioredoxin (R02019, EC 1.17.4.1). Catalysed by ribonucleoside-diphosphate reductase alpha chain: nrdA, nrdE; ribonucleoside-diphosphate reductase beta chain: nrdB, nrdF.
4. dGDP <=> dGTP. ATP + dGDP <=> ADP + dGTP (R01857, EC 2.7.4.6). Catalysed by nucleoside-diphosphate kinase: ndk.
5. New starting compound: CDP => dCDP. dCDP + Thioredoxin disulfide + H2O <=> Thioredoxin + CDP (R02024, EC 1.17.4.1). Catalysed by ribonucleoside-diphosphate reductase alpha chain: nrdA, nrdE; ribonucleoside-diphosphate reductase beta chain: nrdB, nrdF.
6. dCDP => dCTP. ATP + dCDP <=> ADP + dCTP (R02326, EC 2.7.4.6). Catalysed by nucleoside-diphosphate kinase: ndk.
7. New starting compound: UDP => dUDP. dUDP + Thioredoxin disulfide + H2O <=> Thioredoxin + UDP (R02018, EC 1.17.4.1). Catalysed by ribonucleoside-diphosphate reductase alpha chain: nrdA, nrdE; ribonucleoside-diphosphate reductase beta chain: nrdB, nrdF.
8. dUDP => dUTP. ATP + dUDP <=> ADP + dUTP (R02331, EC 2.7.4.6). Catalysed by nucleoside-diphosphate kinase: ndk.

## Guanine ribonucleotide degradation, GMP => Urate (module M00959, complete in this genome)
1. GMP => Guanosine. GMP + H2O <=> Guanosine + Orthophosphate (R01227, EC 3.1.3.5, 3.1.3.-). Catalysed by 5'-nucleotidase: nagD; 5'/3'-nucleotidase: surE; 5'-nucleotidase / UDP-sugar diphosphatase: HEC60_23430; GMP/IMP 5'-nucleotidase: yrfG.
2. Guanosine <=> Guanine. Guanosine + Orthophosphate <=> Guanine + alpha-D-Ribose 1-phosphate (R02147, EC 2.4.2.1). Catalysed by purine-nucleoside phosphorylase: xapA; purine-nucleoside phosphorylase: deoD; purine-nucleoside/S-methyl-5'-thioadenosine phosphorylase / adenosine deaminase: pgeF; purine/pyrimidine-nucleoside phosphorylase: ppnP.
3. Guanine => Xanthine. Guanine + H2O <=> Xanthine + Ammonia (R01676, EC 3.5.4.3). Catalysed by guanine deaminase: guaD (HEC60_20630).
4. Xanthine => Urate. Reaction R02103 (xdhA, xdhB, xdhC), as in step 7 of module M00958.

## Further reactions
* D-Ribose 5-phosphate => 5-Phospho-alpha-D-ribose 1-diphosphate. ATP + D-Ribose 5-phosphate <=> AMP + 5-Phospho-alpha-D-ribose 1-diphosphate (R01049, EC 2.7.6.1). Catalysed by ribose-phosphate pyrophosphokinase: prs (HEC60_07215).
* 1-(5'-Phosphoribosyl)-5-amino-4-imidazolecarboxamide <=> 5-Amino-4-imidazolecarboxyamide. 1-(5'-Phosphoribosyl)-5-amino-4-imidazolecarboxamide + Diphosphate <=> 5-Amino-4-imidazolecarboxyamide + 5-Phospho-alpha-D-ribose 1-diphosphate (R04378, EC 2.4.2.7). Catalysed by adenine phosphoribosyltransferase: apt (HEC60_23380).
* AMP => Adenine. AMP + H2O <=> Adenine + D-Ribose 5-phosphate (R00182, EC 3.2.2.4). Catalysed by AMP nucleosidase: HEC60_09405; pyrimidine/purine-5'-nucleotide nucleosidase: ppnN (HEC60_13610).
* Adenine => Hypoxanthine. Adenine + H2O <=> Hypoxanthine + Ammonia (R01244, EC 3.5.4.2). Catalysed by adenine deaminase: adeD (HEC60_01105), HEC60_10150.
* Hypoxanthine => IMP. IMP + Diphosphate <=> Hypoxanthine + 5-Phospho-alpha-D-ribose 1-diphosphate (R01132, EC 2.4.2.8). Catalysed by hypoxanthine phosphoribosyltransferase: hpt (HEC60_12005), hpt (HEC60_21820).
* Adenine <=> Deoxyadenosine. Deoxyadenosine + Orthophosphate <=> Adenine + 2-Deoxy-D-ribose 1-phosphate (R02557, EC 2.4.2.1). Catalysed by purine-nucleoside phosphorylase: xapA; purine-nucleoside phosphorylase: deoD.
* dAMP <=> dADP. ATP + dAMP <=> ADP + dADP (R01547, EC 2.7.4.3). Catalysed by adenylate kinase: adk.
* dAMP <=> Deoxyadenosine. dAMP + H2O <=> Deoxyadenosine + Orthophosphate (R02088, EC 3.1.3.5, 3.1.3.89). Catalysed by 5'-nucleotidase: nagD; 5'/3'-nucleotidase: surE; 5'-deoxynucleotidase: yfbR (HEC60_10805); 5'-nucleotidase / UDP-sugar diphosphatase: HEC60_23430.
* Deoxyadenosine => Deoxyinosine. Deoxyadenosine + H2O <=> Deoxyinosine + Ammonia (R02556, EC 3.5.4.4). Catalysed by adenosine deaminase: add.
* Deoxyinosine <=> Hypoxanthine. Deoxyinosine + Orthophosphate <=> Hypoxanthine + 2-Deoxy-D-ribose 1-phosphate (R02748, EC 2.4.2.1). Catalysed by purine-nucleoside phosphorylase: xapA; purine-nucleoside phosphorylase: deoD.
* AMP <=> Adenine. AMP + Diphosphate <=> Adenine + 5-Phospho-alpha-D-ribose 1-diphosphate (R00190, EC 2.4.2.7). Catalysed by adenine phosphoribosyltransferase: apt.
* Inosine <=> IMP. ATP + Inosine <=> ADP + IMP (R01131, EC 2.7.1.73). Catalysed by inosine kinase: HEC60_23415.
* Adenosine <=> Adenine. Adenosine + Orthophosphate <=> Adenine + alpha-D-Ribose 1-phosphate (R01561, EC 2.4.2.1). Catalysed by purine-nucleoside phosphorylase: xapA; purine-nucleoside phosphorylase: deoD; purine-nucleoside/S-methyl-5'-thioadenosine phosphorylase / adenosine deaminase: pgeF; purine/pyrimidine-nucleoside phosphorylase: ppnP.
* Xanthine => Xanthosine 5'-phosphate. Xanthosine 5'-phosphate + Diphosphate <=> Xanthine + 5-Phospho-alpha-D-ribose 1-diphosphate (R02142, EC 2.4.2.22, 2.4.2.8). Catalysed by hypoxanthine phosphoribosyltransferase: hpt; xanthine phosphoribosyltransferase: gpt (HEC60_22335).
* Xanthosine 5'-phosphate => Xanthosine. Xanthosine 5'-phosphate + H2O <=> Xanthosine + Orthophosphate (R02719, EC 3.1.3.5). Catalysed by 5'-nucleotidase: nagD; 5'/3'-nucleotidase: surE; 5'-nucleotidase / UDP-sugar diphosphatase: HEC60_23430.
* Xanthosine <=> Xanthine. Xanthosine + Orthophosphate <=> Xanthine + alpha-D-Ribose 1-phosphate (R02297, EC 2.4.2.1). Catalysed by purine-nucleoside phosphorylase: xapA; purine-nucleoside phosphorylase: deoD; purine/pyrimidine-nucleoside phosphorylase: ppnP.
* Carbamoyl phosphate => HCO3- + Ammonia. ATP + Ammonia + HCO3- <=> ADP + Carbamoyl phosphate + H2O (R00150, EC 2.7.2.2). Catalysed by carbamate kinase: HEC60_12955, HEC60_14140, HEC60_20290, arcC (HEC60_20675).
* P1,P4-Bis(5'-adenosyl)tetraphosphate => ADP. P1,P4-Bis(5'-adenosyl)tetraphosphate + H2O <=> 2 ADP (R00125, EC 3.6.1.41). Catalysed by bis(5'-nucleosyl)-tetraphosphatase (symmetrical): apaH (HEC60_21440).
* ATP => AMP. ATP + H2O <=> AMP + Diphosphate (R00087, EC 3.6.1.9). Catalysed by nucleoside triphosphate diphosphatase: mazG (HEC60_13565).
* ATP => 3',5'-Cyclic AMP. ATP <=> 3',5'-Cyclic AMP + Diphosphate (R00089, EC 4.6.1.1). Catalysed by adenylate cyclase, class 1: cyaA (HEC60_18775).
* 3',5'-Cyclic AMP => AMP. 3',5'-Cyclic AMP + H2O <=> AMP (R00191, EC 3.1.4.53). Catalysed by 3',5'-cyclic-AMP phosphodiesterase: cpdA (HEC60_14670).
* GMP => IMP. IMP + Ammonia + NADP+ <=> GMP + NADPH + H+ (R01134, EC 1.7.1.7). Catalysed by GMP reductase: HEC60_21700.
* GMP <=> Guanosine. ATP + Guanosine <=> ADP + GMP (R01228, EC 2.7.1.73). Catalysed by inosine kinase: HEC60_23415.
* Guanine => GMP. GMP + Diphosphate <=> Guanine + 5-Phospho-alpha-D-ribose 1-diphosphate (R01229, EC 2.4.2.22, 2.4.2.8). Catalysed by hypoxanthine phosphoribosyltransferase: hpt; xanthine phosphoribosyltransferase: gpt.
* dGTP => dGMP. dGTP + H2O <=> dGMP + Diphosphate (R01855, EC 3.6.1.-). Catalysed by XTP/dITP diphosphohydrolase: HEC60_14345.
* dGMP <=> Deoxyguanosine. dGMP + H2O <=> Deoxyguanosine + Orthophosphate (R01968, EC 3.1.3.5, 3.1.3.89). Catalysed by 5'-nucleotidase: nagD; 5'/3'-nucleotidase: surE; 5'-deoxynucleotidase: yfbR; 5'-nucleotidase / UDP-sugar diphosphatase: HEC60_23430.
* dGMP <=> dGDP. ATP + dGMP <=> ADP + dGDP (R02090, EC 2.7.4.8). Catalysed by guanylate kinase: gmk.
* N6-Succino-2-amino-2'-deoxyadenylate => dZMP. N6-Succino-2-amino-2'-deoxyadenylate <=> dZMP + Fumarate (R12851, EC 4.3.2.2). Catalysed by adenylosuccinate lyase: purB.
* dZMP => dZDP. dZMP + ATP <=> dZDP + ADP (R12852, EC 2.7.4.8). Catalysed by guanylate kinase: gmk.
* dZDP => dZTP. dZDP + ATP <=> dZTP + ADP (R12853, EC 2.7.4.6). Catalysed by nucleoside-diphosphate kinase: ndk.
* Deoxyguanosine <=> Guanine. Deoxyguanosine + Orthophosphate <=> Guanine + 2-Deoxy-D-ribose 1-phosphate (R01969, EC 2.4.2.1). Catalysed by purine-nucleoside phosphorylase: xapA; purine-nucleoside phosphorylase: deoD.
* dGTP => Deoxyguanosine. dGTP + H2O <=> Deoxyguanosine + Triphosphate (R01856, EC 3.1.5.1). Catalysed by dGTPase: dgt (HEC60_21955).
* GTP => GMP. GTP + H2O <=> GMP + Diphosphate (R00426, EC 3.6.1.9). Catalysed by nucleoside triphosphate diphosphatase: mazG.
* GTP => Guanosine 3'-diphosphate 5'-triphosphate. ATP + GTP <=> AMP + Guanosine 3'-diphosphate 5'-triphosphate (R00429, EC 2.7.6.5). Catalysed by GTP pyrophosphokinase: relA (HEC60_13570); GTP diphosphokinase / guanosine-3',5'-bis(diphosphate) 3'-diphosphatase: spoT (HEC60_17495).
* Guanosine 3'-diphosphate 5'-triphosphate <=> Guanosine 3',5'-bis(diphosphate). Guanosine 3'-diphosphate 5'-triphosphate + H2O <=> Guanosine 3',5'-bis(diphosphate) + Orthophosphate (R03409, EC 3.6.1.11, 3.6.1.40). Catalysed by exopolyphosphatase / guanosine-5'-triphosphate,3'-diphosphate pyrophosphatase: ppx (HEC60_11830), gppA (HEC60_18655).
* Guanosine 3',5'-bis(diphosphate) <=> GDP. Guanosine 3',5'-bis(diphosphate) + H2O <=> GDP + Diphosphate (R00336, EC 3.1.7.2). Catalysed by GTP diphosphokinase / guanosine-3',5'-bis(diphosphate) 3'-diphosphatase: spoT.
* GTP => 3',5'-Cyclic GMP. GTP <=> 3',5'-Cyclic GMP + Diphosphate (R00434, EC 4.6.1.1). Catalysed by adenylate cyclase, class 1: cyaA.
* ITP => IDP. ITP + H2O <=> IDP + Orthophosphate (R00719, EC 3.6.1.73). Catalysed by inosine/xanthosine triphosphatase: yjjX (HEC60_21195).
* IDP <=> ITP. ATP + IDP <=> ADP + ITP (R00722, EC 2.7.4.6). Catalysed by nucleoside-diphosphate kinase: ndk.
* ITP => IMP. ITP + H2O <=> IMP + Diphosphate (R00720, EC 3.6.1.66). Catalysed by XTP/dITP diphosphohydrolase: HEC60_14345; nucleoside triphosphate diphosphatase: mazG.
* ADP-ribose => D-Ribose 5-phosphate. ADP-ribose + H2O <=> AMP + D-Ribose 5-phosphate (R01054, EC 3.6.1.13, 3.6.1.-). Catalysed by ADP-ribose diphosphatase: nudF (HEC60_14680); ADP compounds hydrolase: nudE (HEC60_16395).
* alpha-D-Ribose 1-phosphate <=> D-Ribose 5-phosphate (R01057, EC 5.4.2.2, 5.4.2.7). Catalysed by phosphoglucomutase: pgm (HEC60_00630); phosphopentomutase: deoB (HEC60_21145).
* XTP => Xanthosine 5'-phosphate. XTP + H2O <=> Xanthosine 5'-phosphate + Diphosphate (R02720, EC 3.6.1.66). Catalysed by XTP/dITP diphosphohydrolase: HEC60_14345.
* dIDP <=> dITP. ATP + dIDP <=> ADP + dITP (R03530, EC 2.7.4.6). Catalysed by nucleoside-diphosphate kinase: ndk.
* dITP => 2'-Deoxyinosine 5'-phosphate. dITP + H2O <=> 2'-Deoxyinosine 5'-phosphate + Diphosphate (R03531, EC 3.6.1.66). Catalysed by XTP/dITP diphosphohydrolase: HEC60_14345.
* 2',3'-Cyclic AMP => 3'-AMP. 2',3'-Cyclic AMP + H2O <=> 3'-AMP (R03537, EC 3.1.4.16). Catalysed by 2',3'-cyclic-nucleotide 2'-phosphodiesterase / 3'-nucleotidase: HEC60_20030.
* 3'-AMP => Adenosine. 3'-AMP + H2O <=> Adenosine + Orthophosphate (R01562, EC 3.1.3.6). Catalysed by 2',3'-cyclic-nucleotide 2'-phosphodiesterase / 3'-nucleotidase: HEC60_20030; 5'/3'-nucleotidase: surE.
* 2',3'-Cyclic GMP => Guanosine 3'-phosphate. 2',3'-Cyclic GMP + H2O <=> Guanosine 3'-phosphate (R05135, EC 3.1.4.16). Catalysed by 2',3'-cyclic-nucleotide 2'-phosphodiesterase / 3'-nucleotidase: HEC60_20030.
* Guanosine 3'-phosphate => Guanosine. Guanosine 3'-phosphate + H2O <=> Guanosine + Orthophosphate (R02148, EC 3.1.3.6). Catalysed by 2',3'-cyclic-nucleotide 2'-phosphodiesterase / 3'-nucleotidase: HEC60_20030; 5'/3'-nucleotidase: surE.
* Sulfate => Adenylyl sulfate. ATP + Sulfate <=> Diphosphate + Adenylyl sulfate (R00529, EC 2.7.7.4). Catalysed by sulfate adenylyltransferase subunit 1: cysN (HEC60_13445); sulfate adenylyltransferase subunit 2: cysD (HEC60_13450).
* Adenylyl sulfate => 3'-Phosphoadenylyl sulfate. ATP + Adenylyl sulfate <=> ADP + 3'-Phosphoadenylyl sulfate (R00509, EC 2.7.1.25). Catalysed by adenylylsulfate kinase: cysC (HEC60_13440).

## Modules complete in this genome
* De novo purine biosynthesis, PRPP + glutamine => IMP (M00048)
* Adenine ribonucleotide biosynthesis, IMP => ADP,ATP (M00049)
* Guanine ribonucleotide biosynthesis, IMP => GDP,GTP (M00050)
* Deoxyribonucleotide biosynthesis, ADP/GDP/CDP/UDP => dATP/dGTP/dCTP/dUTP (M00053)
* PRPP biosynthesis, ribose-5P => PRPP (M00005)
* Guanine ribonucleotide degradation, GMP => Urate (M00959)
* Adenine ribonucleotide degradation, AMP => Urate (M00958)
